Phytohormone action > ethylene > perception and signal transduction > EIN2-stabilizing factor (MHZ3)
Setaria italica, MapMan bin assignment (PLAZA 5.0)

Identifier: 11.5.2.7
Parent bin: Phytohormone action > ethylene > perception and signal transduction

Genes assigned to this bin (1):
- Seita.4G011700
